RNA processing > organelle machinery > pre-mRNA splicing > plastidial RNA splicing > group-II intron splicing
Carpinus fangiana, MapMan bin assignment (PLAZA 5.0)

Identifier: 16.11.4.1.1
Parent bin: RNA processing > organelle machinery > pre-mRNA splicing > plastidial RNA splicing
Child terms with annotated genes: RNA processing > organelle machinery > pre-mRNA splicing > plastidial RNA splicing > group-II intron splicing > cPTH splicing factor (1); RNA processing > organelle machinery > pre-mRNA splicing > plastidial RNA splicing > group-II intron splicing > splicing factor (WSL4) (1); RNA processing > organelle machinery > pre-mRNA splicing > plastidial RNA splicing > group-II intron splicing > splicing factor (PBF2) (1); RNA processing > organelle machinery > pre-mRNA splicing > plastidial RNA splicing > group-II intron splicing > ribonuclease (RNC1) (1); RNA processing > organelle machinery > pre-mRNA splicing > plastidial RNA splicing > group-II intron splicing > RNA helicase (ISE2) (1); RNA processing > organelle machinery > pre-mRNA splicing > plastidial RNA splicing > group-II intron splicing > basal splicing factor (WTF1) (1); RNA processing > organelle machinery > pre-mRNA splicing > plastidial RNA splicing > group-II intron splicing > basal splicing factor (RH3) (1); RNA processing > organelle machinery > pre-mRNA splicing > plastidial RNA splicing > group-II intron splicing > splicing factor (mTERF4) (1); RNA processing > organelle machinery > pre-mRNA splicing > plastidial RNA splicing > group-II intron splicing > splicing factor (THA8) (1); RNA processing > organelle machinery > pre-mRNA splicing > plastidial RNA splicing > group-II intron splicing > splicing factor (CRS1) (1); RNA processing > organelle machinery > pre-mRNA splicing > plastidial RNA splicing > group-II intron splicing > CRS2-CAF splicing factor complexes (3)

RNA processing > organelle machinery > pre-mRNA splicing > plastidial RNA splicing > group-II intron splicing > cPTH splicing factor (1):
Cfa019798

RNA processing > organelle machinery > pre-mRNA splicing > plastidial RNA splicing > group-II intron splicing > splicing factor (WSL4) (1):
Cfa013823

RNA processing > organelle machinery > pre-mRNA splicing > plastidial RNA splicing > group-II intron splicing > splicing factor (PBF2) (1):
Cfa020750

RNA processing > organelle machinery > pre-mRNA splicing > plastidial RNA splicing > group-II intron splicing > ribonuclease (RNC1) (1):
Cfa004102

RNA processing > organelle machinery > pre-mRNA splicing > plastidial RNA splicing > group-II intron splicing > RNA helicase (ISE2) (1):
- Cfa009084

RNA processing > organelle machinery > pre-mRNA splicing > plastidial RNA splicing > group-II intron splicing > basal splicing factor (WTF1) (1):
- Cfa003818

RNA processing > organelle machinery > pre-mRNA splicing > plastidial RNA splicing > group-II intron splicing > basal splicing factor (RH3) (1):
- Cfa004399

RNA processing > organelle machinery > pre-mRNA splicing > plastidial RNA splicing > group-II intron splicing > splicing factor (mTERF4) (1):
Cfa006080

RNA processing > organelle machinery > pre-mRNA splicing > plastidial RNA splicing > group-II intron splicing > splicing factor (THA8) (1):
Cfa011584

RNA processing > organelle machinery > pre-mRNA splicing > plastidial RNA splicing > group-II intron splicing > splicing factor (CRS1) (1):
Cfa007907

RNA processing > organelle machinery > pre-mRNA splicing > plastidial RNA splicing > group-II intron splicing > CRS2-CAF splicing factor complexes (3):
Cfa003211 Cfa007914 Cfa009177
